Pathway: Sulfur metabolism - Paenibacillus naphthalenovorans
KEGG pathway pnp00920
Organism: Paenibacillus naphthalenovorans (Prokaryotes > Bacteria > Bacilli > Paenibacillus)
Derived from the reference map by orthology, which does not show that the pathway is active here.
Class: Metabolism > Energy metabolism

[Cysteine biosynthesis, serine => cysteine (module M00021, complete in this genome)]
1) L-Serine => O-Acetyl-L-serine. L-Serine + Acetyl-CoA <=> O-Acetyl-L-serine + CoA (R00586, EC 2.3.1.30). Catalysed by serine O-acetyltransferase: IJ22_45630.
2) O-Acetyl-L-serine + Hydrogen sulfide => L-Cysteine. O-Acetyl-L-serine + Hydrogen sulfide <=> L-Cysteine + Acetate (R00897, EC 2.5.1.47). Catalysed by cysteine synthase: IJ22_29920, IJ22_31400, IJ22_45380.

[Assimilatory sulfate reduction, sulfate => H2S (module M00176, partly present)]
1) Sulfate <=> Adenylyl sulfate. ATP + Sulfate <=> Diphosphate + Adenylyl sulfate (R00529, EC 2.7.7.4). Catalysed by sulfate adenylyltransferase: IJ22_46180.
2) Adenylyl sulfate => 3'-Phosphoadenylyl sulfate. Reaction R00509. No gene is listed for this step.
3) 3'-Phosphoadenylyl sulfate => Sulfite. Thioredoxin + 3'-Phosphoadenylyl sulfate <=> Thioredoxin disulfide + Sulfite + Adenosine 3',5'-bisphosphate (R02021, EC 1.8.4.8). Catalysed by phosphoadenosine phosphosulfate reductase: IJ22_46170.
4) Sulfite <=> Hydrogen sulfide. Hydrogen sulfide + 3 NADP+ + 3 H2O <=> Sulfite + 3 NADPH + 3 H+ (R00858, EC 1.8.1.2). Catalysed by sulfite reductase (NADPH) flavoprotein alpha-component: IJ22_48670; sulfite reductase (NADPH) hemoprotein beta-component: IJ22_48680.

[Further reactions]
  3'-Phosphoadenylyl sulfate => Adenylyl sulfate. 3'-Phosphoadenylyl sulfate + H2O <=> Adenylyl sulfate + Orthophosphate (R00508, EC 3.1.3.7). Catalysed by bifunctional oligoribonuclease and PAP phosphatase NrnA: IJ22_13050.
  O-Succinyl-L-homoserine + Hydrogen sulfide => Succinate + L-Homocysteine. O-Succinyl-L-homoserine + Hydrogen sulfide <=> L-Homocysteine + Succinate (R01288, EC 2.5.1.48). Catalysed by cystathionine gamma-synthase: IJ22_31020.
  Thiosulfate => Sulfite. Thiosulfate + Cyanide ion <=> Sulfite + Thiocyanate (R01931, EC 2.8.1.1). Catalysed by thiosulfate/3-mercaptopyruvate sulfurtransferase: IJ22_30290, IJ22_44490.
  L-Homoserine => O-Succinyl-L-homoserine. Succinyl-CoA + L-Homoserine <=> CoA + O-Succinyl-L-homoserine (R01777, EC 2.3.1.46). Catalysed by homoserine O-succinyltransferase/O-acetyltransferase: IJ22_31030.
  Alkanesulfonate => Sulfite. Alkanesulfonate + Reduced FMN + Oxygen <=> Aldehyde + FMN + Sulfite + H2O (R07210, EC 1.14.14.5). Catalysed by FMN reductase: IJ22_24690; alkanesulfonate monooxygenase: IJ22_00430, IJ22_13990, IJ22_24670, IJ22_27340, IJ22_36680, IJ22_36870.
  Dimethyl sulfone => Methanesulfonic acid. Dimethyl sulfone + 2 Reduced FMN + 2 Oxygen <=> Methanesulfonic acid + Formaldehyde + 2 FMN + 2 H2O (R10203, EC 1.14.14.35). Catalysed by dimethylsulfone monooxygenase: IJ22_24630.
  Methanesulfonic acid => Sulfite. Methanesulfonic acid + Reduced FMN + Oxygen <=> FMN + Sulfite + H2O + Formaldehyde (R10206, EC 1.14.14.34, 1.14.14.5). Catalysed by FMN reductase: IJ22_24690; alkanesulfonate monooxygenase: IJ22_00430, IJ22_13990, IJ22_24670, IJ22_27340, IJ22_36680, IJ22_36870.

[Other genes on the map]
  IJ22_02440: sulfate transporter [K23163]
  IJ22_02450: sulfate transporter [K02046]
  IJ22_02460: sulfate ABC transporter permease [K02047]
  IJ22_02470: ABC transporter [K02045; EC 7.3.2.3]
  IJ22_36660: taurine ABC transporter substrate-binding protein [K15551]
  IJ22_36650: nitrate ABC transporter permease [K15552]
  IJ22_36670: ABC transporter ATP-binding protein [K10831; EC 7.6.2.7]
  IJ22_01810: nitrate ABC transporter substrate-binding protein [K15553]
  IJ22_07580: nitrate ABC transporter substrate-binding protein [K15553]
  IJ22_11170: aliphatic sulfonates-binding protein [K15553]
  IJ22_13960: ABC transporter substrate-binding protein [K15553]
  IJ22_24680: ABC transporter substrate-binding protein [K15553]
  IJ22_27330: sulfonate ABC transporter substrate-binding protein [K15553]
  IJ22_27350: ABC transporter substrate-binding protein [K15553]
  IJ22_30360: excisionase family DNA-binding domain-containing protein [K15553]
  IJ22_40240: ABC transporter substrate-binding protein [K15553]
  IJ22_01780: alkanesulfonate transporter permease [K15554]
  IJ22_07540: sulfonate ABC transporter [K15554]
  IJ22_07550: ABC transporter permease [K15554]
  IJ22_11180: ABC transporter permease [K15554]
  IJ22_24660: alkanesulfonate transporter permease [K15554]
  IJ22_07530: sulfonate ABC transporter ATP-binding protein [K15555; EC 7.6.2.14]
  IJ22_11190: ABC transporter ATP-binding protein [K15555; EC 7.6.2.14]
  IJ22_24650: aliphatic sulfonate ABC transporter ATP-binding protein [K15555; EC 7.6.2.14]

[Modules complete in this genome]
  Cysteine biosynthesis, serine => cysteine (M00021)
